Organism: Trochodendron aralioides
Source: MapMan bin assignment (PLAZA 5.0)

Genes assigned to this bin (2):
- TAR623G0134
- TAR633G0342

MapMan bin: Lipid metabolism > phytosterol biosynthesis > phytosterol C4-demethylation complex > sterone ketoreductase component SKR
Identifier: 5.5.2.4
Parent bin: Lipid metabolism > phytosterol biosynthesis > phytosterol C4-demethylation complex
